Protein modification > phosphorylation > TKL protein kinase superfamily > protein kinase (Extensin)
Triticum dicoccoides, MapMan bin assignment (PLAZA 5.0)

Identifier: 18.4.1.18
Parent bin: Protein modification > phosphorylation > TKL protein kinase superfamily

Genes assigned to this bin (14):
LOC119268670 LOC119275046 LOC119276566 LOC119324358 LOC119342388 LOC119368401 TRIDC1AG037470 TRIDC1BG021920 TRIDC2AG052770 TRIDC2BG037690 TRIDC2BG055820 TRIDC3AG012890 TRIDC3AG023800 TRIDC6AG057360
